Glycosylphosphatidylinositol-anchor biosynthesis in Humibacillus xanthopallidus

Class: Glycolipid biosynthesis. Proteins placed by automatic annotation (unreviewed entries).

Other members. Genes: FBY41_2226 (A0A543HV10)
